Cysteine Metabolism in Jannaschia faecimaris DSM 100420
Subsystem of EMBL GEMs Jannaschia faecimaris DSM 100420, a genome-scale metabolic model of Jannaschia faecimaris DSM 100420. It holds 11 reactions and 17 genes.
The model file names no subsystems; reactions are grouped by the subsystem or pathway that their identifiers have in BiGG, VMH, KEGG or MetaCyc, so a group may be only a fragment of its pathway.

1. Alanyl aminopeptidase (cys-gly) (AMPTASECG), EC 3.4.13.18
   Cys-Gly + H2O -> L-Cysteine + Glycine  (cytosol)
   Genes: WP_092640562.1 or WP_092643955.1 or WP_092645151.1

2. Cysteine synthase  Thiosulfate (AHSERL4), EC 2.5.1.47, 2.5.1.49, 4.2.99.8
   O-Acetyl-L-serine + Reduced thioredoxin + Thiosulfate <-> Acetate + L-Cysteine + H+ + Sulfite + Oxidized thioredoxin  (cytosol)
   Genes: WP_092643945.1

3. Sulfate adenyltransferase (SADT2), EC 2.7.7.4
   ATP + GTP + H2O + Sulfate -> Adenosine 5'-phosphosulfate + GDP + Phosphate + Diphosphate  (cytosol)
   Genes: WP_092648029.1

4. Adenylyl-sulfate kinase (ADSK), EC 2.7.1.25
   Adenosine 5'-phosphosulfate + ATP -> ADP + H+ + 3'-Phosphoadenylyl sulfate  (cytosol)
   Genes: WP_092640817.1

5. Phosphoadenylyl-sulfate reductase (thioredoxin) (PAPSR), EC 1.8.4.8
   3'-Phosphoadenylyl sulfate + Reduced thioredoxin -> 2 H+ + Adenosine 3',5'-bisphosphate + Sulfite + Oxidized thioredoxin  (cytosol)
   Genes: WP_092640448.1 or WP_092645860.1 or WP_092646360.1

6. 3',5'-bisphosphate nucleotidase (BPNT), EC 3.1.3.7
   H2O + Adenosine 3',5'-bisphosphate -> AMP + Phosphate  (cytosol)
   Genes: WP_092640755.1 or WP_092641236.1 or WP_092646689.1

7. Phosphoadenylyl-sulfate reductase (glutaredoxin) (PAPSR2), EC 1.8.4.8
   Glutaredoxin (reduced) + 3'-Phosphoadenylyl sulfate -> Glutaredoxin (oxidized) + 2 H+ + Adenosine 3',5'-bisphosphate + Sulfite  (cytosol)
   Genes: WP_092640977.1

8. Serine O-acetyltransferase (SERAT), EC 2.3.1.30
   Acetyl-CoA + L-Serine <-> O-Acetyl-L-serine + CoA  (cytosol)
   Genes: WP_092646152.1

9. Cysteine synthase (CYSS), EC 2.5.1.65
   O-Acetyl-L-serine + Hydrogen sulfide -> Acetate + L-Cysteine + H+  (cytosol)
   Genes: WP_092643945.1 or WP_092645627.1 or WP_092646301.1

10. Cysteine synthase (CYSS_2), EC 2.5.1.47, 2.5.1.65
   O-Acetyl-L-serine + Hydrogen sulfide -> Acetate + L-Cysteine  (cytosol)
   Genes: WP_092643945.1

11. O-acetyl-L-serine sulfhydrylase (SLCYSS), EC 2.5.1.47
   O-Acetyl-L-serine + Thiosulfate -> Acetate + S-Sulfo-L-cysteine  (cytosol)
   Genes: WP_092641622.1 or WP_092643945.1